Alanine, aspartate and glutamate metabolism - Sphingomonas rhizophila
KEGG pathway srhi00250
Organism: Sphingomonas rhizophila (Prokaryotes > Bacteria > Alphaproteobacteria > Sphingomonas)
Projected from a reference pathway through KEGG orthologs, so not all of it need apply to this organism.
Class: Metabolism > Amino acid metabolism

## Reactions
Succinate semialdehyde => Succinate. Succinate semialdehyde + NAD+ + H2O <=> Succinate + NADH + H+ (R00713, EC 1.2.1.16). Catalysed by succinate-semialdehyde dehydrogenase / glutarate-semialdehyde dehydrogenase: H9L12_07850.
Succinate semialdehyde => Succinate. Succinate semialdehyde + NADP+ + H2O <=> Succinate + NADPH + H+ (R00714, EC 1.2.1.16, 1.2.1.79). Catalysed by succinate-semialdehyde dehydrogenase / glutarate-semialdehyde dehydrogenase: H9L12_07850.
L-Glutamate <=> Ammonia + 2-Oxoglutarate. L-Glutamate + NAD+ + H2O <=> 2-Oxoglutarate + Ammonia + NADH + H+ (R00243, EC 1.4.1.2). Catalysed by glutamate dehydrogenase: H9L12_10035.
L-Glutamate <=> Ammonia + 2-Oxoglutarate. L-Glutamate + NADP+ + H2O <=> 2-Oxoglutarate + Ammonia + NADPH + H+ (R00248, EC 1.4.1.13). Catalysed by glutamate synthase (NADPH) large chain: gltB (H9L12_03435); glutamate synthase (NADPH) small chain: H9L12_03440.
L-Glutamine + 2-Oxoglutarate => L-Glutamate. 2 L-Glutamate + NADP+ <=> L-Glutamine + 2-Oxoglutarate + NADPH + H+ (R00114, EC 1.4.1.13). Catalysed by glutamate synthase (NADPH) large chain: gltB; glutamate synthase (NADPH) small chain: H9L12_03440.
L-Glutamate => L-Glutamine. ATP + L-Glutamate + Ammonia <=> ADP + Orthophosphate + L-Glutamine (R00253, EC 6.3.1.2). Catalysed by glutamine synthetase: glnA (H9L12_03195).
L-Glutamine => Ammonia + L-Glutamate. L-Glutamine + H2O <=> L-Glutamate + Ammonia (R00256, EC 6.3.5.5). Catalysed by carbamoyl-phosphate synthase large subunit: carB (H9L12_04675); carbamoyl-phosphate synthase small subunit: carA (H9L12_04665).
L-Glutamine => Carbamoyl phosphate. 2 ATP + L-Glutamine + HCO3- + H2O <=> 2 ADP + Orthophosphate + L-Glutamate + Carbamoyl phosphate (R00575, EC 6.3.5.5). Catalysed by carbamoyl-phosphate synthase large subunit: carB; carbamoyl-phosphate synthase small subunit: carA.
L-Glutamine => 5-Phosphoribosylamine. 5-Phosphoribosylamine + Diphosphate + L-Glutamate <=> L-Glutamine + 5-Phospho-alpha-D-ribose 1-diphosphate + H2O (R01072, EC 2.4.2.14). Catalysed by amidophosphoribosyltransferase: H9L12_02465.
(S)-1-Pyrroline-5-carboxylate <=> L-Glutamate. (S)-1-Pyrroline-5-carboxylate + NAD+ + 2 H2O <=> L-Glutamate + NADH + H+ (R00707, EC 1.2.1.88). Catalysed by RHH-type transcriptional regulator, proline utilization regulon repressor / proline dehydrogenase / delta 1-pyrroline-5-carboxylate dehydrogenase: putA (H9L12_04540).
(S)-1-Pyrroline-5-carboxylate <=> L-Glutamate. (S)-1-Pyrroline-5-carboxylate + NADP+ + 2 H2O <=> L-Glutamate + NADPH + H+ (R00708, EC 1.2.1.88). Catalysed by RHH-type transcriptional regulator, proline utilization regulon repressor / proline dehydrogenase / delta 1-pyrroline-5-carboxylate dehydrogenase: putA.
Pyruvate => L-Alanine. L-Alanine + NAD+ + H2O <=> Pyruvate + Ammonia + NADH + H+ (R00396, EC 1.4.1.1). Catalysed by alanine dehydrogenase: ald (H9L12_04305).
L-Aspartate => Oxaloacetate. L-Aspartate + H2O + Oxygen <=> Oxaloacetate + Ammonia + Hydrogen peroxide (R00357, EC 1.4.3.16). Catalysed by L-aspartate oxidase: nadB (H9L12_11440).
L-Asparagine => L-Aspartate. L-Asparagine + H2O <=> L-Aspartate + Ammonia (R00485, EC 3.5.1.1). Catalysed by L-asparaginase / beta-aspartyl-peptidase: H9L12_12130.
L-Aspartate <=> D-Aspartate (R00491, EC 5.1.1.13). Catalysed by aspartate racemase: H9L12_03815.
L-Aspartate <=> L-Asparagine. ATP + L-Aspartate + L-Glutamine + H2O <=> AMP + Diphosphate + L-Asparagine + L-Glutamate (R00578, EC 6.3.5.4). Catalysed by asparagine synthase (glutamine-hydrolysing): H9L12_03900.
L-Aspartate => N6-(1,2-Dicarboxyethyl)-AMP. GTP + IMP + L-Aspartate <=> GDP + Orthophosphate + N6-(1,2-Dicarboxyethyl)-AMP (R01135, EC 6.3.4.4). Catalysed by adenylosuccinate synthase: H9L12_00645.
N6-(1,2-Dicarboxyethyl)-AMP => Fumarate. N6-(1,2-Dicarboxyethyl)-AMP <=> Fumarate + AMP (R01083, EC 4.3.2.2). Catalysed by adenylosuccinate lyase: H9L12_07090.
L-Aspartate => N-Carbamoyl-L-aspartate. Carbamoyl phosphate + L-Aspartate <=> Orthophosphate + N-Carbamoyl-L-aspartate (R01397, EC 2.1.3.2). Catalysed by aspartate carbamoyltransferase catalytic subunit: H9L12_04125.
L-Aspartate => N-(L-Arginino)succinate. ATP + L-Citrulline + L-Aspartate <=> AMP + Diphosphate + N-(L-Arginino)succinate (R01954, EC 6.3.4.5). Catalysed by argininosuccinate synthase: H9L12_11145.
N-(L-Arginino)succinate => Fumarate. N-(L-Arginino)succinate <=> Fumarate + L-Arginine (R01086, EC 4.3.2.1). Catalysed by argininosuccinate lyase: argH (H9L12_11055).
